MapMan bin: Coenzyme metabolism > thiamine pyrophosphate biosynthesis > hydroxymethylpyrimidine diphosphate biosynthesis > hydroxymethylpyrimidine phosphate synthase (ThiC)
Species: Oryza sativa Kitaake
Database: MapMan bin assignment (PLAZA 5.0)
Identifier: 7.2.1.1
Parent bin: Coenzyme metabolism > thiamine pyrophosphate biosynthesis > hydroxymethylpyrimidine diphosphate biosynthesis

Genes assigned to this bin (1):
- OsKitaake03g290100
